Flavonoid biosynthesis in Phtheirospermum japonicum

Class: Secondary metabolite biosynthesis. Proteins placed by automatic annotation (unreviewed entries).

Other members. Genes: PHJA_000236000 (A0A830B1I8), PHJA_000739200 (A0A830BN22), PHJA_002477600 (A0A830CRY9), PHJA_002519600 (A0A830CT59), PHJA_002477500 (A0A830CVV8), PHJA_002519700 (A0A830D1N5), PHJA_002477300 (A0A830D4D6)
